Organism: Corallococcus aberystwythensis. Proteins placed by automatic annotation (unreviewed entries).

Sub-pathway: thiamine phosphate from 4-amino-2-methyl-5-diphosphomethylpyrimidine and 4-methyl-5-(2-phosphoethyl)-thiazole
Step 1 of 1: thiamine phosphate synthase (EC 2.5.1.3). Genes: thiE (D7W81_15045, A0A3A8QDC7)
  4-methyl-5-(2-phosphooxyethyl)-thiazole + 4-amino-2-methyl-5-(diphosphooxymethyl)pyrimidine + H(+) = thiamine phosphate + diphosphate [RHEA:22328]
  2-[(2R,5Z)-2-carboxy-4-methylthiazol-5(2H)-ylidene]ethyl phosphate + 4-amino-2-methyl-5-(diphosphooxymethyl)pyrimidine + 2 H(+) = thiamine phosphate + CO2 + diphosphate [RHEA:47844]
  2-(2-carboxy-4-methylthiazol-5-yl)ethyl phosphate + 4-amino-2-methyl-5-(diphosphooxymethyl)pyrimidine + 2 H(+) = thiamine phosphate + CO2 + diphosphate [RHEA:47848]

Sub-pathway: thiamine diphosphate from thiamine phosphate
Step 1 of 1: thiamine-phosphate kinase (EC 2.7.4.16). Genes: thiL (D7W81_23435, A0A3A8QEQ4)
  thiamine phosphate + ATP = thiamine diphosphate + ADP [RHEA:15913]

Not placed at a step:
Member: phosphomethylpyrimidine synthase (EC 4.1.99.17). Genes: thiC (D7W81_01850, A0A3A8R0E0)
  5-amino-1-(5-phospho-beta-D-ribosyl)imidazole + S-adenosyl-L-methionine = 4-amino-2-methyl-5-(phosphooxymethyl)pyrimidine + CO + 5'-deoxyadenosine + formate + L-methionine + 3 H(+) [RHEA:24840]
Member: thiazole synthase (EC 2.8.1.10). Genes: thiG (D7W81_31875, A0A3A8PPW2)
  [ThiS sulfur-carrier protein]-C-terminal-Gly-aminoethanethioate + 2-iminoacetate + 1-deoxy-D-xylulose 5-phosphate = [ThiS sulfur-carrier protein]-C-terminal Gly-Gly + 2-[(2R,5Z)-2-carboxy-4-methylthiazol-5(2H)-ylidene]ethyl phosphate + 2 H2O + H(+) [RHEA:26297]
Other members. Genes: thiD (D7W81_35050, A0A3A8PI03), D7W81_15035 (A0A3A8QJX4), thiO (D7W81_01830, A0A3A8QZW2)

Pathway: thiamine diphosphate biosynthesis (cofactor biosynthesis) in Corallococcus aberystwythensis.
